Carbohydrate-active enzymes of one genome, by CAZy family (locus or protein name [GenBank protein]).
Glycoside Hydrolases (GH) in 37 proteins; GlycosylTransferases (GT) in 78 proteins; Carbohydrate Esterases (CE) in 4 proteins; Carbohydrate-Binding Modules (CBM) in 10 proteins

GH3
  CFFPNG_02464 (NagZ) [CAO4174869.1]
  CFFPNG_03386 [CAO4179438.1]
GH8
  CFFPNG_04446 [CAO4184640.1]
GH13
  CFFPNG_03145 [CAO4178249.1]
  CFFPNG_03829 [CAO4181618.1]
GH13+GH13
  CFFPNG_03146 (AmyA) [CAO4178254.1]
GH15
  CFFPNG_01250 (Sga1) [CAO4168841.1]
  CFFPNG_01439 [CAO4169768.1]
GH23
  CFFPNG_03344 [CAO4179231.1]
  CFFPNG_02627 (MltE) [CAO4175680.1]
  CFFPNG_04185 [CAO4183380.1]
  CFFPNG_03181 [CAO4178428.1]
  CFFPNG_03542 [CAO4180200.1]
  CFFPNG_03929 [CAO4182109.1]
GH24
  CFFPNG_04390 [CAO4184397.1]
GH25
  CFFPNG_01874 (AcM) [CAO4171944.1]
GH65
  CFFPNG_00532 [CAO4165311.1]
GH77+GH13
  CFFPNG_03147 (TreY) [CAO4178259.1]
GH102
  CFFPNG_04068 [CAO4182798.1]
GH103
  CFFPNG_04818 (MltB) [CAO4186025.1]
  CFFPNG_02550 [CAO4175296.1]
  CFFPNG_01009 (MltB) [CAO4167661.1]
  CFFPNG_02810 (MltB) [CAO4176588.1]
GH176
  CFFPNG_04133 (Gdb1) [CAO4183125.1]
GH186
  CFFPNG_02063 [CAO4172872.1]
  CFFPNG_03009 [CAO4177579.1]
  CFFPNG_03811 (MdoG) [CAO4181531.1]
GHnc
  CFFPNG_00380 [CAO4164594.1]
  CFFPNG_02399 [CAO4174541.1]
  CFFPNG_02778 [CAO4176435.1]
  CFFPNG_02636 (RlpA) [CAO4175727.1]
  CFFPNG_02472 (RlpA) [CAO4174910.1]
GT1
  CFFPNG_03729 [CAO4181128.1]
GT2
  CFFPNG_04761 [CAO4185857.1]
  CFFPNG_04333 (BcsA) [CAO4184112.1]
  CFFPNG_03008 (MdoH) [CAO4177574.1]
  CFFPNG_04254 [CAO4183717.1]
  CFFPNG_02429 [CAO4174693.1]
  CFFPNG_04448 (BcsA) [CAO4184650.1]
  CFFPNG_04700 (WcaE) [CAO4185674.1]
  CFFPNG_00730 (BcsA) [CAO4166288.1]
  CFFPNG_01415 (WcaA) [CAO4169647.1]
  CFFPNG_02520 [CAO4175149.1]
  CFFPNG_00632 (WcaA) [CAO4165804.1]
  CFFPNG_00425 [CAO4164816.1]
  CFFPNG_02595 [CAO4175524.1]
  CFFPNG_04706 [CAO4185692.1]
  CFFPNG_01596 [CAO4170549.1]
  CFFPNG_02521 [CAO4175154.1]
  CFFPNG_02062 (MdoH) [CAO4172867.1]
  CFFPNG_00426 [CAO4164821.1]
  CFFPNG_01551 (WcaE) [CAO4170330.1]
  CFFPNG_01764 [CAO4171393.1]
GT2+GT2
  CFFPNG_01504 (WcaE) [CAO4170093.1]
  CFFPNG_03911 [CAO4182019.1]
  CFFPNG_00203 [CAO4163757.1]
GT2+GT4
  CFFPNG_00216 (WcaE) [CAO4163822.1]
GT4
  CFFPNG_02033 [CAO4172725.1]
  CFFPNG_04131 [CAO4183115.1]
  CFFPNG_04762 [CAO4185860.1]
  CFFPNG_04757 (fragment) [CAO4185845.1]
  CFFPNG_01161 [CAO4168402.1]
  CFFPNG_01240 [CAO4168791.1]
  CFFPNG_04630 [CAO4185439.1]
  CFFPNG_03945 [CAO4182183.1]
  CFFPNG_03174 (RfaB) [CAO4178396.1]
  CFFPNG_04134 (RfaB) [CAO4183130.1]
  CFFPNG_04756 [CAO4185842.1]
  CFFPNG_03625 (RfaB) [CAO4180613.1]
  CFFPNG_04435 (fragment) [CAO4184619.1]
  CFFPNG_02199 [CAO4173546.1]
  CFFPNG_04758 [CAO4185848.1]
  CFFPNG_03626 [CAO4180618.1]
  CFFPNG_04009 [CAO4182503.1]
  CFFPNG_01141 [CAO4168298.1]
  CFFPNG_03885 (RfaB) [CAO4181895.1]
  CFFPNG_03443 [CAO4179721.1]
  CFFPNG_04707 (RfaB) [CAO4185695.1]
GT5
  CFFPNG_03830 (GlgA) [CAO4181623.1]
GT14
  CFFPNG_02919 [CAO4177128.1]
GT19
  CFFPNG_01087 (LpxB) [CAO4168034.1]
GT20
  CFFPNG_04057 (OtsA) [CAO4182742.1]
GT21
  CFFPNG_02409 (HpnI) [CAO4174593.1]
  CFFPNG_00295 (UgcG) [CAO4164178.1]
GT26
  CFFPNG_01142 [CAO4168303.1]
  CFFPNG_01640 (WecG) [CAO4170772.1]
GT28
  CFFPNG_02929 (MurG) [CAO4177179.1]
GT30
  CFFPNG_02901 (KdtA) [CAO4177038.1]
GT35
  CFFPNG_03828 (GlgP) [CAO4181613.1]
GT41
  CFFPNG_02019 [CAO4172653.1]
GT51
  CFFPNG_00117 (MrcB) [CAO4163327.1]
  CFFPNG_04671 (MrcA) [CAO4185587.1]
  CFFPNG_02075 (MrcA) [CAO4172932.1]
  CFFPNG_00305 [CAO4164228.1]
  CFFPNG_04411 (PbpC) [CAO4184501.1]
  CFFPNG_03371 [CAO4179361.1]
  CFFPNG_00969 [CAO4167458.1]
GT61
  CFFPNG_01449 (fragment) [CAO4169819.1]
GT107
  CFFPNG_03363 [CAO4179326.1]
GT119
  CFFPNG_02930 (FtsW) [CAO4177184.1]
GTnc
  CFFPNG_04012 (fragment) [CAO4182518.1]
  CFFPNG_00215 [CAO4163817.1]
  CFFPNG_04760 [CAO4185854.1]
  CFFPNG_04198 [CAO4183447.1]
  CFFPNG_04098 [CAO4182949.1]
  CFFPNG_03633 (fragment) [CAO4180650.1]
  CFFPNG_04759 [CAO4185851.1]
  CFFPNG_02032 [CAO4172720.1]
  CFFPNG_04755 [CAO4185839.1]
CE4
  CFFPNG_04239 [CAO4183645.1]
CE9
  CFFPNG_01438 (NagA) [CAO4169763.1]
CE11
  CFFPNG_02921 (LpxC) [CAO4177138.1]
CE14
  CFFPNG_04699 (LmbE) [CAO4185671.1]
CBM13+CBM13
  CFFPNG_04465 [CAO4184730.1]
CBM35+CBM35+CBM35+CBM35+CBM35+CBM35+CBM35+CBM35+CBM35+CBM35+CBM35+CBM35+CBM6+CBM6+CBM6+CBM6
  CFFPNG_04533 [CAO4185060.1]
CBM48+GH13
  CFFPNG_04056 (GlgX) [CAO4182737.1]
  CFFPNG_03148 (TreZ) [CAO4178264.1]
  CFFPNG_02681 (GlgX) [CAO4175955.1]
  CFFPNG_03144 (GlgB) [CAO4178244.1]
CBM50
  CFFPNG_02351 [CAO4174310.1]
  CFFPNG_01003 (LysM) [CAO4167631.1]
CBM57+CBM57+CBM57
  CFFPNG_01648 [CAO4170813.1]

Name of this entry: Methylorubrum aminovorans isolate IWN039.